One subsystem of EMBL GEMs Maribacter arcticus DSM 23546, a genome-scale metabolic model of Maribacter arcticus DSM 23546: 3 reactions and 3 genes.
The model file names no subsystems; reactions are grouped by the subsystem or pathway that their identifiers have in BiGG, VMH, KEGG or MetaCyc, so a group may be only a fragment of its pathway.

reaction | equation | compartment | EC | gene rule | PMID
ACP1 FMN | FMN + H2O → Phosphate + Riboflavin | cytosol | 3.1.3.2 | WP_079514125.1 | -
GTP cyclohydrolase II | GTP + 3 H2O → Formate + 2 H+ + Diphosphate + 2 5 Diamino 6 hydroxy 4 5 phosphoribosylamino pyrimidine | cytosol | - | WP_079511967.1 | -
Diaminohydroxyphosphoribosylaminopyrimidine deaminase | H+ + H2O + 2 5 Diamino 6 hydroxy 4 5 phosphoribosylamino pyrimidine → 5-Amino-6-(5'-phosphoribosylamino)uracil + Ammonium | cytosol | - | WP_079514007.1 | -

Subsystem: Riboflavin metabolism